# Glycosaminoglycan biosynthesis - chondroitin sulfate / dermatan sulfate - Cetorhinus maximus (basking shark)
KEGG pathway cmam00532
Organism: Cetorhinus maximus (basking shark)
Projected from a reference pathway through KEGG orthologs, so not all of it need apply to this organism.
Only part of this genome's gene assignments is listed here.
Class: Metabolism > Glycan biosynthesis and metabolism

Glycosaminoglycans (GAGs) are linear polysaccharide chains consisting of repeating disaccharide units and form proteglycans by covalently attaching to their core proteins. Chondroitin sulfate (CS) is a glycosaminoglycan with the disaccharide unit of beta-D-galactosamine (GalNAc) and beta-D-glucuronic acid (GlcA), and often modified with ester-linked sulfate at certain positions. Dermatan sulfate (DS) is a modified form of CS, in which a portion of D-glucuronate residues is epimerized to L-iduronates (IdoA). CS and DS are linked to serine residues in core proteins via a linkage tetrasaccharide formed by the transfer of xylose and three more residues. The assembly process of CS is initiated by transferring GalNAc residue to the linkage tetrasaccharide. The polymerization is catalyzed by bifunctional enzymes (chondroitin synthases) possessing both beta 1,3 glucuronosyltransferase and beta 1,4 N-acetylgalactosaminyltransferase activities. Chondroitin polymerization also requires the action of the chondroitin polymerizing factor. There are various O-sulfation patterns in CS and DS, where 4-O sulfation and 6-O sulfation of GalNAc and 2-O-sulfation of the uronic acids (GlcA / IdoA) are mainly found.

## Genes
chst11 (144696475): chondroitin 4-sulfotransferase 11 [K01017; EC 2.8.2.5]
